Organism: Palleronia pelagia. Proteins placed by automatic annotation (unreviewed entries).

Sub-pathway: AMP from ADP
Step 1 of 1: adenylate kinase (EC 2.7.4.3). Genes: adk (SAMN04488011_102521, A0A1H8E0Q2)
  AMP + ATP = 2 ADP [RHEA:12973]

Sub-pathway: AMP from adenine
Step 1 of 1: adenine phosphoribosyltransferase (EC 2.4.2.7). Genes: apt (SAMN04488011_104169, A0A1H8GQS0)
  AMP + diphosphate = 5-phospho-alpha-D-ribose 1-diphosphate + adenine [RHEA:16609]

Pathway: AMP biosynthesis via salvage pathway (purine metabolism) in Palleronia pelagia.
